# Phototransduction - Gekko japonicus (Schlegel's Japanese gecko)
KEGG pathway gja04744
Organism: Gekko japonicus (Schlegel's Japanese gecko) (Eukaryotes > Animals > Reptiles > Squamata)
The steps and any description are KEGG's general ones. This genome's genes are matched to them by orthology.
Class: Organismal Systems > Sensory system

## Interactions and regulation (reference wiring, genes placed by orthology)
Key: -> activation, -| inhibition, => induced expression, =| repressed expression, --- binding, -+- dissociation, ..> indirect effect, -/- lost interaction, ... state change.
Calcium cation --- GUCA1A/GUCA1B/GUCA1C
GUCA1A/GUCA1B/GUCA1C -| GUCY2F
GUCY2F -> 3',5'-Cyclic GMP
RCVRN -| GRK7/GRK1
RCVRN --- Calcium cation
Calcium cation --- CALM2 group (CALM2, CALML4, CALML6, CALM3, CALM1, 107115205 [CALM])
CALM2 group -| CNGB1
3',5'-Cyclic GMP --- CNGB1
RCVRN -+- Calcium cation
GRK7/GRK1 -| RHO/107117491 [RHO] (phosphorylation)
RHO/107117491 [RHO] -> GNAT1/GNAT2/GNB1
SAG -| RHO/107117491 [RHO]
RGS9 -| GNAT1/GNAT2/GNB1
Magnesium cation --- GUCA1A/GUCA1B/GUCA1C
GUCA1A/GUCA1B/GUCA1C -> GUCY2F
RHO/107117491 [RHO] --- 11-cis-Retinal
Retinal --- RHO/107117491 [RHO]
3',5'-Cyclic GMP -+- CNGB1

## Genes
GRK7 (107112349): G protein-coupled receptor kinase 7 [K00909; EC 2.7.11.14]
GRK1 (107121051): G protein-coupled receptor kinase 1 [K00909; EC 2.7.11.14]
CALM2 (107110993): calmodulin 2 [K02183]
CALML4 (107113282): calmodulin like 4 [K02183]
107115205: calmodulin [K02183]
CALML6 (107116092): calmodulin like 6 [K02183]
CALM3 (107117539): calmodulin 3 [K02183]
CALM1 (107120542): calmodulin 1 [K02183]
107117491: blue-sensitive opsin P467 [K04250]
RHO (107122205): rhodopsin [K04250]
GNB1 (107116094): guanine nucleotide-binding protein G(I)/G(S)/G(T) subunit beta-1 [K04536]
GNAT1 (107118863): guanine nucleotide-binding protein G(t) subunit alpha 1/2 [K04631]
GNAT2 (107120789): guanine nucleotide-binding protein G(t) subunit alpha 1/2 [K04631]
CNGB1 (107110403): cyclic nucleotide gated channel beta 1 [K04952]
GUCA1A (107109932): guanylate cyclase activator 1A [K08328]
GUCA1B (107109933): guanylate cyclase activator 1B [K08328]
GUCA1C (107123971): guanylate cyclase activator 1C [K08328]
GUCY2F (107122891): guanylate cyclase 2F, retinal [K12322; EC 4.6.1.2]
RCVRN (107113151): recoverin [K13764]
RGS9 (107105950): regulator of G-protein signaling 9 [K13765]
SAG (107123566): S-arrestin [K19627]
